DNA replication - Citrobacter koseri
KEGG pathway cko03030
Organism: Citrobacter koseri (Prokaryotes > Bacteria > Enterobacteria > Citrobacter)
The steps and any description are KEGG's general ones. This genome's genes are matched to them by orthology.
Class: Genetic Information Processing > Replication and repair

[Genes]
* CKO_01124: hypothetical protein [K02345; EC 2.7.7.7]
* CKO_02968: hypothetical protein [K02342; EC 2.7.7.7]
* CKO_03182: hypothetical protein [K02337; EC 2.7.7.7]
* CKO_02679: hypothetical protein [K02343; EC 2.7.7.7]
* CKO_01959: hypothetical protein [K02341; EC 2.7.7.7]
* CKO_02516: hypothetical protein [K02340; EC 2.7.7.7]
* CKO_03421: hypothetical protein [K02344; EC 2.7.7.7]
* CKO_03541: hypothetical protein [K02339; EC 2.7.7.7]
* CKO_00047: hypothetical protein [K02338; EC 2.7.7.7]
* CKO_03858: hypothetical protein [K02314; EC 5.6.2.3]
* CKO_04465: hypothetical protein [K02316; EC 2.7.7.101]
* CKO_03842: hypothetical protein [K03111]
* CKO_02969: hypothetical protein [K03469; EC 3.1.26.4]
* CKO_03183: hypothetical protein [K03470; EC 3.1.26.4]
* CKO_03151: hypothetical protein [K02335; EC 2.7.7.7]
* CKO_00382: hypothetical protein [K01972; EC 6.5.1.2]
* CKO_05104: hypothetical protein [K01972; EC 6.5.1.2]
